A KEGG organism pathway
Organism: Sinorhizobium kummerowiae (Prokaryotes > Bacteria > Alphaproteobacteria > Sinorhizobium)
Projected from a reference pathway through KEGG orthologs, so not all of it need apply to this organism.

Reaction sequence 1:
1) L-Leucine <=> 4-Methyl-2-oxopentanoate. L-Leucine + 2-Oxoglutarate <=> 4-Methyl-2-oxopentanoate + L-Glutamate (R01090, EC 2.6.1.42). Catalysed by branched-chain amino acid aminotransferase: PZL22_003837, PZL22_004588.
2) 4-Methyl-2-oxopentanoate + Enzyme N6-(lipoyl)lysine => [Dihydrolipoyllysine-residue (2-methylpropanoyl)transferase] S-(3-methylbutanoyl)dihydrolipoyllysine. 4-Methyl-2-oxopentanoate + Thiamin diphosphate <=> 3-Methyl-1-hydroxybutyl-ThPP + CO2 (R07601, EC 1.2.4.4). Catalysed by 2-oxoisovalerate dehydrogenase E1 component subunit alpha: PZL22_003249; 2-oxoisovalerate dehydrogenase E1 component subunit beta: PZL22_003250; 2-oxoisovalerate dehydrogenase E1 component: PZL22_000798. Then: 3-Methyl-1-hydroxybutyl-ThPP + Enzyme N6-(lipoyl)lysine <=> [Dihydrolipoyllysine-residue (2-methylpropanoyl)transferase] S-(3-methylbutanoyl)dihydrolipoyllysine + Thiamin diphosphate (R07602, EC 1.2.4.4). Catalysed by 2-oxoisovalerate dehydrogenase E1 component subunit alpha: PZL22_003249; 2-oxoisovalerate dehydrogenase E1 component subunit beta: PZL22_003250; 2-oxoisovalerate dehydrogenase E1 component: PZL22_000798.
3) [Dihydrolipoyllysine-residue (2-methylpropanoyl)transferase] S-(3-methylbutanoyl)dihydrolipoyllysine => 3-Methylbutanoyl-CoA + Enzyme N6-(dihydrolipoyl)lysine. 3-Methylbutanoyl-CoA + Enzyme N6-(dihydrolipoyl)lysine <=> CoA + [Dihydrolipoyllysine-residue (2-methylpropanoyl)transferase] S-(3-methylbutanoyl)dihydrolipoyllysine (R04097, EC 2.3.1.168). Catalysed by 2-oxoisovalerate dehydrogenase E2 component (dihydrolipoyl transacylase): PZL22_003251.
4) Enzyme N6-(dihydrolipoyl)lysine => Enzyme N6-(lipoyl)lysine. Enzyme N6-(dihydrolipoyl)lysine + NAD+ <=> Enzyme N6-(lipoyl)lysine + NADH + H+ (R07618, EC 1.8.1.4). Catalysed by dihydrolipoyl dehydrogenase: lpdA (PZL22_001611), lpdA (PZL22_003252), lpdA (PZL22_003370).
5) From the product of step 3: 3-Methylbutanoyl-CoA => 3-Methylcrotonyl-CoA. 3-Methylbutanoyl-CoA + FAD <=> 3-Methylcrotonyl-CoA + FADH2 (R04095, EC 1.3.8.4, 1.3.8.7). Catalysed by acyl-CoA dehydrogenase: PZL22_002587; isovaleryl-CoA dehydrogenase: PZL22_001368.
6) 3-Methylcrotonyl-CoA => 3-Methylglutaconyl-CoA. ATP + 3-Methylcrotonyl-CoA + HCO3- <=> ADP + Orthophosphate + 3-Methylglutaconyl-CoA (R04138, EC 6.4.1.4). Catalysed by 3-methylcrotonyl-CoA carboxylase alpha subunit: PZL22_001371; 3-methylcrotonyl-CoA carboxylase beta subunit: PZL22_001369.
7) 3-Methylglutaconyl-CoA <=> (S)-3-Hydroxy-3-methylglutaryl-CoA. (S)-3-Hydroxy-3-methylglutaryl-CoA <=> 3-Methylglutaconyl-CoA + H2O (R02085, EC 4.2.1.18). Catalysed by methylglutaconyl-CoA hydratase: PZL22_001373.
8) (S)-3-Hydroxy-3-methylglutaryl-CoA => Acetoacetate. (S)-3-Hydroxy-3-methylglutaryl-CoA <=> Acetyl-CoA + Acetoacetate (R01360, EC 4.1.3.4). Catalysed by hydroxymethylglutaryl-CoA lyase: PZL22_001372.

Reaction sequence 2:
1) Propanoyl-CoA => (S)-Methylmalonyl-CoA. ATP + Propanoyl-CoA + HCO3- <=> ADP + Orthophosphate + (S)-Methylmalonyl-CoA (R01859, EC 6.4.1.3). Catalysed by propionyl-CoA carboxylase alpha subunit: PZL22_000662; propionyl-CoA carboxylase beta subunit: PZL22_000661.
2) (S)-Methylmalonyl-CoA <=> (R)-Methylmalonyl-CoA. (R)-Methylmalonyl-CoA <=> (S)-Methylmalonyl-CoA (R02765, EC 5.1.99.1). Catalysed by methylmalonyl-CoA/ethylmalonyl-CoA epimerase: mce (PZL22_001441).
3) (R)-Methylmalonyl-CoA <=> Succinyl-CoA (R00833, EC 5.4.99.2). Catalysed by methylmalonyl-CoA mutase: scpA (PZL22_000663).

Further reactions:
- 3-Methyl-2-oxobutanoic acid + Thiamin diphosphate => 2-Methyl-1-hydroxypropyl-ThPP. 3-Methyl-2-oxobutanoic acid + Thiamin diphosphate <=> 2-Methyl-1-hydroxypropyl-ThPP + CO2 (R07599, EC 1.2.4.4). Catalysed by 2-oxoisovalerate dehydrogenase E1 component subunit alpha: PZL22_003249; 2-oxoisovalerate dehydrogenase E1 component subunit beta: PZL22_003250; 2-oxoisovalerate dehydrogenase E1 component: PZL22_000798.
- 2-Methyl-1-hydroxypropyl-ThPP + Enzyme N6-(lipoyl)lysine <=> [Dihydrolipoyllysine-residue (2-methylpropanoyl)transferase] S-(2-methylpropanoyl)dihydrolipoyllysine + Thiamin diphosphate (R07600, EC 1.2.4.4). Catalysed by 2-oxoisovalerate dehydrogenase E1 component subunit alpha: PZL22_003249; 2-oxoisovalerate dehydrogenase E1 component subunit beta: PZL22_003250; 2-oxoisovalerate dehydrogenase E1 component: PZL22_000798.
- (S)-3-Methyl-2-oxopentanoic acid + Thiamin diphosphate => 2-Methyl-1-hydroxybutyl-ThPP. (S)-3-Methyl-2-oxopentanoic acid + Thiamin diphosphate <=> 2-Methyl-1-hydroxybutyl-ThPP + CO2 (R07603, EC 1.2.4.4). Catalysed by 2-oxoisovalerate dehydrogenase E1 component subunit alpha: PZL22_003249; 2-oxoisovalerate dehydrogenase E1 component subunit beta: PZL22_003250; 2-oxoisovalerate dehydrogenase E1 component: PZL22_000798.
- Enzyme N6-(lipoyl)lysine + 2-Methyl-1-hydroxybutyl-ThPP => [Dihydrolipoyllysine-residue (2-methylpropanoyl)transferase] S-(2-methylbutanoyl)dihydrolipoyllysine + Thiamin diphosphate. 2-Methyl-1-hydroxybutyl-ThPP + Enzyme N6-(lipoyl)lysine <=> [Dihydrolipoyllysine-residue (2-methylpropanoyl)transferase] S-(2-methylbutanoyl)dihydrolipoyllysine + Thiamin diphosphate (R07604, EC 1.2.4.4). Catalysed by 2-oxoisovalerate dehydrogenase E1 component subunit alpha: PZL22_003249; 2-oxoisovalerate dehydrogenase E1 component subunit beta: PZL22_003250; 2-oxoisovalerate dehydrogenase E1 component: PZL22_000798.
- [Dihydrolipoyllysine-residue (2-methylpropanoyl)transferase] S-(2-methylbutanoyl)dihydrolipoyllysine => (S)-2-Methylbutanoyl-CoA + Enzyme N6-(dihydrolipoyl)lysine. (S)-2-Methylbutanoyl-CoA + Enzyme N6-(dihydrolipoyl)lysine <=> CoA + [Dihydrolipoyllysine-residue (2-methylpropanoyl)transferase] S-(2-methylbutanoyl)dihydrolipoyllysine (R03174, EC 2.3.1.168). Catalysed by 2-oxoisovalerate dehydrogenase E2 component (dihydrolipoyl transacylase): PZL22_003251.
- (S)-2-Methylbutanoyl-CoA => 2-Methylbut-2-enoyl-CoA. (S)-2-Methylbutanoyl-CoA + Acceptor <=> 2-Methylbut-2-enoyl-CoA + Reduced acceptor (R03172, EC 1.3.8.7). Catalysed by acyl-CoA dehydrogenase: PZL22_002587.
- 2-Methylbut-2-enoyl-CoA => (2S,3S)-3-Hydroxy-2-methylbutanoyl-CoA. (2S,3S)-3-Hydroxy-2-methylbutanoyl-CoA <=> 2-Methylbut-2-enoyl-CoA + H2O (R04204, EC 4.2.1.17). Catalysed by enoyl-CoA hydratase: PZL22_003983; 3-hydroxyacyl-CoA dehydrogenase / enoyl-CoA hydratase / 3-hydroxybutyryl-CoA epimerase: PZL22_004137.
- (2S,3S)-3-Hydroxy-2-methylbutanoyl-CoA <=> 2-Methylacetoacetyl-CoA. (2S,3S)-3-Hydroxy-2-methylbutanoyl-CoA + NAD+ <=> 2-Methylacetoacetyl-CoA + NADH + H+ (R04203, EC 1.1.1.35). Catalysed by 3-hydroxyacyl-CoA dehydrogenase / enoyl-CoA hydratase / 3-hydroxybutyryl-CoA epimerase: PZL22_004137.
- Acetyl-CoA <=> Acetoacetyl-CoA. 2 Acetyl-CoA <=> CoA + Acetoacetyl-CoA (R00238, EC 2.3.1.9). Catalysed by acetyl-CoA C-acetyltransferase: PZL22_000435, PZL22_001906, PZL22_003536, PZL22_004138, PZL22_004497, PZL22_004992.
- [Dihydrolipoyllysine-residue (2-methylpropanoyl)transferase] S-(2-methylpropanoyl)dihydrolipoyllysine => 2-Methylpropanoyl-CoA + Enzyme N6-(dihydrolipoyl)lysine. 2-Methylpropanoyl-CoA + Enzyme N6-(dihydrolipoyl)lysine <=> CoA + [Dihydrolipoyllysine-residue (2-methylpropanoyl)transferase] S-(2-methylpropanoyl)dihydrolipoyllysine (R02662, EC 2.3.1.168). Catalysed by 2-oxoisovalerate dehydrogenase E2 component (dihydrolipoyl transacylase): PZL22_003251.
- 2-Methylpropanoyl-CoA => 2-Methylprop-2-enoyl-CoA. 2-Methylpropanoyl-CoA + Acceptor <=> 2-Methylprop-2-enoyl-CoA + Reduced acceptor (R02661, EC 1.3.8.7). Catalysed by acyl-CoA dehydrogenase: PZL22_002587.
- 2-Methylprop-2-enoyl-CoA => (S)-3-Hydroxyisobutyryl-CoA. 2-Methylprop-2-enoyl-CoA + H2O <=> (S)-3-Hydroxyisobutyryl-CoA (R04224, EC 4.2.1.17). Catalysed by enoyl-CoA hydratase: PZL22_003983; 3-hydroxyacyl-CoA dehydrogenase / enoyl-CoA hydratase / 3-hydroxybutyryl-CoA epimerase: PZL22_004137.
- (S)-3-Hydroxyisobutyrate <=> (S)-Methylmalonate semialdehyde. (S)-3-Hydroxyisobutyrate + NAD+ <=> (S)-Methylmalonate semialdehyde + NADH + H+ (R05066, EC 1.1.1.31). Catalysed by 3-hydroxyisobutyrate dehydrogenase: mmsB (PZL22_000657), PZL22_002131.
- (S)-Methylmalonate semialdehyde => Methylmalonate. (S)-Methylmalonate semialdehyde + NAD+ + H2O <=> Methylmalonate + NADH + H+ (R03869, EC 1.2.1.3). Catalysed by aldehyde dehydrogenase (NAD+): PZL22_000065, PZL22_002839, PZL22_005228, PZL22_005628.
- Methylmalonate => (R)-Methylmalonyl-CoA. Methylmalonate + CoA + ATP <=> (R)-Methylmalonyl-CoA + AMP + Diphosphate (R03383, EC 6.2.1.-). Catalysed by malonyl-CoA/methylmalonyl-CoA synthetase: PZL22_005721.
- 3-Methylcrotonyl-CoA <=> 3-Hydroxyisovaleryl-CoA. 3-Hydroxyisovaleryl-CoA <=> 3-Methylcrotonyl-CoA + H2O (R04137, EC 4.2.1.17). Catalysed by enoyl-CoA hydratase: PZL22_003983; 3-hydroxyacyl-CoA dehydrogenase / enoyl-CoA hydratase / 3-hydroxybutyryl-CoA epimerase: PZL22_004137.
- Acetoacetate => Acetoacetyl-CoA. ATP + Acetoacetate + CoA <=> AMP + Diphosphate + Acetoacetyl-CoA (R01357, EC 6.2.1.16). Catalysed by acetoacetyl-CoA synthetase: PZL22_004319.
- L-Valine <=> 3-Methyl-2-oxobutanoic acid. L-Valine + 2-Oxoglutarate <=> 3-Methyl-2-oxobutanoic acid + L-Glutamate (R01214, EC 2.6.1.42). Catalysed by branched-chain amino acid aminotransferase: PZL22_003837, PZL22_004588.
- 2-Methyl-3-oxopropanoate => Propanoyl-CoA. 2-Methyl-3-oxopropanoate + CoA + NAD+ <=> Propanoyl-CoA + CO2 + NADH + H+ (R00922, EC 1.2.1.27). Catalysed by malonate-semialdehyde dehydrogenase (acetylating) / methylmalonate-semialdehyde dehydrogenase: PZL22_004327.
- L-Isoleucine <=> (S)-3-Methyl-2-oxopentanoic acid. L-Isoleucine + 2-Oxoglutarate <=> (S)-3-Methyl-2-oxopentanoic acid + L-Glutamate (R02199, EC 2.6.1.42). Catalysed by branched-chain amino acid aminotransferase: PZL22_003837, PZL22_004588.
- L-3-Aminoisobutanoate <=> (S)-Methylmalonate semialdehyde. L-Alanine + (S)-Methylmalonate semialdehyde <=> Pyruvate + L-3-Aminoisobutanoate (R04187, EC 2.6.1.18). Catalysed by beta-alanine--pyruvate transaminase: PZL22_002736, PZL22_003563.

Compounds on the reference map, across all species:
Acetyl-CoA; Thiamin diphosphate; Succinyl-CoA; Propanoyl-CoA; L-Leucine; 3-Methyl-2-oxobutanoic acid; Acetoacetate; L-Valine; 4-Methyl-2-oxopentanoate; Acetoacetyl-CoA; 2-Methyl-3-oxopropanoate; (S)-3-Hydroxy-3-methylglutaryl-CoA; L-Isoleucine; 2-Methylpropanoyl-CoA; (S)-3-Methyl-2-oxopentanoic acid; (S)-Methylmalonyl-CoA; (R)-3-Amino-2-methylpropanoate; (R)-Methylmalonyl-CoA; Methylmalonate; 3-Methylbutanoyl-CoA; 3-Methylcrotonyl-CoA; 3-Methylglutaconyl-CoA; L-3-Aminoisobutanoate; 2-Methylacetoacetyl-CoA; 2-Methylbut-2-enoyl-CoA; 2-Methylprop-2-enoyl-CoA; (2S,3S)-3-Hydroxy-2-methylbutanoyl-CoA; Branched chain fatty acid; 3-Hydroxyisovaleryl-CoA; (S)-3-Hydroxyisobutyryl-CoA; (S)-3-Hydroxyisobutyrate; (S)-Methylmalonate semialdehyde; Enzyme N6-(lipoyl)lysine; Enzyme N6-(dihydrolipoyl)lysine; 3-Methyl-1-hydroxybutyl-ThPP; [Dihydrolipoyllysine-residue (2-methylpropanoyl)transferase] S-(3-methylbutanoyl)dihydrolipoyllysine; 2-Methyl-1-hydroxypropyl-ThPP; [Dihydrolipoyllysine-residue (2-methylpropanoyl)transferase] S-(2-methylpropanoyl)dihydrolipoyllysine; 2-Methyl-1-hydroxybutyl-ThPP; [Dihydrolipoyllysine-residue (2-methylpropanoyl)transferase] S-(2-methylbutanoyl)dihydrolipoyllysine; (S)-2-Methylbutanoyl-CoA; 3-Hydroxyisovalerate

This pathway is Valine, leucine and isoleucine degradation - Sinorhizobium kummerowiae.
KEGG pathway skm00280
Class: Metabolism > Amino acid metabolism

Modules complete in this genome:
- Leucine degradation, leucine => acetoacetate + acetyl-CoA (M00036)
- Propanoyl-CoA metabolism, propanoyl-CoA => succinyl-CoA (M00741)

Related pathways:
- Citrate cycle (TCA cycle); Pyrimidine metabolism; Valine, leucine and isoleucine biosynthesis; Propanoate metabolism; Terpenoid backbone biosynthesis
